MapMan bin: Chromatin organisation > nucleosome remodeling > CHD chromatin remodeling activities > CHD3-type chromatin remodeling factor (PKL/PKR)
Species: Miscanthus sinensis
Database: MapMan bin assignment (PLAZA 5.0)
Identifier: 12.4.7.2
Parent bin: Chromatin organisation > nucleosome remodeling > CHD chromatin remodeling activities

Genes assigned to this bin (2):
- Misin18G071900
- Misin19G074900
